Organism: Digitaria exilis
Source: MapMan bin assignment (PLAZA 5.0)

Genes assigned to this bin (2):
- Dexi5A01G0001780
- Dexi5B01G0001820

MapMan bin: Carbohydrate metabolism > nucleotide sugar biosynthesis > UDP-N-acetylglucosamine biosynthesis > de novo biosynthesis > N-acetylglucosamine-phosphate mutase
Identifier: 3.13.9.1.3
Parent bin: Carbohydrate metabolism > nucleotide sugar biosynthesis > UDP-N-acetylglucosamine biosynthesis > de novo biosynthesis
